Pathway: Cobalamin transport and metabolism - Terrilactibacillus sp. S3-3
KEGG pathway tei04980
Organism: Terrilactibacillus sp. S3-3 (Prokaryotes > Bacteria > Bacilli > Terrilactibacillus)
Projected from a reference pathway through KEGG orthologs, so not all of it need apply to this organism.
Only part of this genome's gene assignments is listed here.
Class: Organismal Systems > Digestive system

[Interactions and regulation (reference wiring, genes placed by orthology)]
QS257_05715 [MMAB] activates Cob(II)alamin by binding.

[Genes]
QS257_05715: cob(I)yrinic acid a,c-diamide adenosyltransferase [K00798; EC 2.5.1.17]
